Organism: Dickeya chrysanthemi Ech1591. Proteins placed by automatic annotation (unreviewed entries).

Sub-pathway: 4-amino-4-deoxy-alpha-L-arabinose undecaprenyl phosphate from UDP-4-deoxy-4-formamido-beta-L-arabinose and undecaprenyl phosphate
Step 1 of 2: undecaprenyl-phosphate 4-deoxy-4-formamido-L-arabinose transferase (EC 2.4.2.53). Genes: arnC (Dd1591_4225, C6CR01)
  UDP-4-deoxy-4-formamido-beta-L-arabinose + di-trans,octa-cis-undecaprenyl phosphate = 4-deoxy-4-formamido-alpha-L-arabinopyranosyl di-trans,octa-cis-undecaprenyl phosphate + UDP [RHEA:27722]
Step 2 of 2: 4-deoxy-4-formamido-L-arabinose-phosphoundecaprenol deformylase (EC 3.5.1.n3). Genes: arnD (Dd1591_4227, C6CR03)
  4-deoxy-4-formamido-alpha-L-arabinopyranosyl di-trans,octa-cis-undecaprenyl phosphate + H2O = 4-amino-4-deoxy-alpha-L-arabinopyranosyl di-trans,octa-cis-undecaprenyl phosphate + formate [RHEA:27734]

Pathway: 4-amino-4-deoxy-alpha-L-arabinose undecaprenyl phosphate biosynthesis (glycolipid biosynthesis) in Dickeya chrysanthemi Ech1591.
